# Photosynthesis > photophosphorylation > linear electron flow > ferredoxin-NADP reductase (FNR) activity > ferredoxin-NADP oxidoreductase

Organism: Ananas comosus
Source: MapMan bin assignment (PLAZA 5.0)

Genes assigned to this bin (1):
- LOC109707331 (ferredoxin--NADP reductase, leaf isozyme, chloroplastic-like)

Identifier: 1.1.5.2.1
Parent bin: Photosynthesis > photophosphorylation > linear electron flow > ferredoxin-NADP reductase (FNR) activity
